AGORA2 Atopobium vaginae PB189 T1 4: Pentose and glucuronate interconversions
Organism: Atopobium vaginae PB189 T1 4
3 reactions and 3 genes.

- D-ribulose 5-phosphate(2-) ⇌ D-Arabinose 5-phosphate in the cytosol. arabinose-5-phosphate isomerase (EC 5.3.1.13), encoded by HMPREF9248_RS04850.
- L-arabinitol + NADP+ ⇌ L-arabinose + H+ + NADPH in the cytosol. L-arabinitol:NADP oxidoreductase (EC 1.1.1.21), encoded by HMPREF9248_RS02180.
- L-Ribulose 5-phosphate ⇌ D-xylulose 5-phosphate(2-) in the cytosol. L-ribulose-phosphate 4-epimerase (EC 5.1.3.4), encoded by HMPREF9248_RS03360.